Protein homeostasis > autophagy > phagophore expansion > membrane shuttling > ATG9-transport factor (ATG27)
Spirodela polyrhiza, MapMan bin assignment (MapMan store resource 545)

Identifier: 19.3.3.5.2
Parent bin: Protein homeostasis > autophagy > phagophore expansion > membrane shuttling

Genes assigned to this bin (2):
- spipo29g0016100
- spipo29g0016200
